Organism: Lolium perenne
Source: MapMan bin assignment (PLAZA 5.0)

Genes assigned to this bin (1):
- V3.Lp_chr5_0G2106

MapMan bin: Protein homeostasis > ubiquitin-proteasome system > ubiquitin-fold protein conjugation > Cullin-based ubiquitylation complexes > SKP1-CUL1-FBX (SCF) E3 ubiquitin ligase complexes > adaptor protein exchange factor (CAND1)
Identifier: 19.2.2.8.1.5
Parent bin: Protein homeostasis > ubiquitin-proteasome system > ubiquitin-fold protein conjugation > Cullin-based ubiquitylation complexes > SKP1-CUL1-FBX (SCF) E3 ubiquitin ligase complexes
